# IFNA2
Organism: Homo sapiens

Predicted complexes listed under this subunit:
1. IFNA2, IFNA5 [hu.MAP3]
2. IFNA2, ANKFY1 [hu.MAP3]
3. IFNA2, IFNA5, IFNA6 [hu.MAP, hu.MAP2]
4. IFNA2, IFNA5, IFNA14, IFNA17, IFNA6, IFNA4, IFIT1, IFNA8 [hu.MAP]
5. P01562, IFNA2, IFNA21, IFNA5, IFNA14, IFNA17, IFNA6, IFNA4, IFNA16 [hu.MAP2]